Organism: Triticum aestivum
Source: MapMan bin assignment (PLAZA 5.0)

Genes assigned to this bin (3):
- LOC123150117 (protein SMG9)
- LOC123165128 (protein SMG9)
- LOC123172566 (protein SMG9-like)

MapMan bin: Protein biosynthesis > mRNA quality control > NMD Nonsense-Mediated Decay > SMG1C protein kinase complex > component SMG9
Identifier: 17.3.2.2.3
Parent bin: Protein biosynthesis > mRNA quality control > NMD Nonsense-Mediated Decay > SMG1C protein kinase complex
